# Solute transport > carrier-mediated transport > DMT superfamily > NST-TPT group > nucleotide sugar transporter (URGT/UXT)

Organism: Triticum turgidum
Source: MapMan bin assignment (PLAZA 5.0)

Genes assigned to this bin (14):
TRITD1Av1G048360, TRITD1Bv1G057480, TRITD2Bv1G180110, TRITD3Bv1G033200, TRITD5Av1G106950, TRITD3Av1G029120, TRITD2Av1G225290, TRITD6Bv1G131940, TRITD5Bv1G088950, TRITD6Av1G147380, TRITD2Av1G065210, TRITD1Av1G098950, TRITD2Bv1G077780, TRITD2Av1G216020

Identifier: 24.2.1.1.3
Parent bin: Solute transport > carrier-mediated transport > DMT superfamily > NST-TPT group
